Organism: Mesorhizobium atlanticum. Proteins placed by automatic annotation (unreviewed entries).

Sub-pathway: L-serine from 3-phospho-D-glycerate
Step 1 of 3: phosphoglycerate dehydrogenase (EC 1.1.1.95). Genes: DPM35_23975 (A0A330GM71)
  (2R)-3-phosphoglycerate + NAD(+) = 3-phosphooxypyruvate + NADH + H(+) [RHEA:12641]
Step 2 of 3: phosphoserine transaminase (EC 2.6.1.52). Genes: DPM35_23980 (A0A330GLH2)
  O-phospho-L-serine + 2-oxoglutarate = 3-phosphooxypyruvate + L-glutamate [RHEA:14329]
Step 3 of 3: phosphoserine phosphatase (EC 3.1.3.3). Genes: serB (DPM35_10550, A0A330GU40)
  O-phospho-L-serine + H2O = L-serine + phosphate [RHEA:21208]
  O-phospho-D-serine + H2O = D-serine + phosphate [RHEA:24873]

Pathway: L-serine biosynthesis (amino-acid biosynthesis) in Mesorhizobium atlanticum.
